Clusters of the STRING functional association network
Organism: Malus domestica
Each line gives the genes, then the name.

DVH24_030007, DVH24_016376, DVH24_042214, PYL7, DVH24_027553, DVH24_015622, DVH24_016788, DVH24_029477, DVH24_012631, DVH24_012671, DVH24_032956, DVH24_000412, DVH24_020473, DVH24_020314, DVH24_024182, DVH24_035695, DVH24_038592, DVH24_023051, DVH24_022408, DVH24_033174 -> Peptidyl-threonine dephosphorylation, and Abscisic acid binding
DVH24_030007, DVH24_042214, DVH24_015622, DVH24_029477, DVH24_012631, DVH24_012671, DVH24_032956, DVH24_000412, DVH24_020473, DVH24_020314, DVH24_035695, DVH24_038592 -> Abscisic acid binding, and Peptidyl-threonine dephosphorylation
DVH24_030007, DVH24_015622, DVH24_012631, DVH24_012671, DVH24_032956, DVH24_020473 -> Abscisic acid binding, and Peptidyl-threonine dephosphorylation
DVH24_042214, DVH24_029477, DVH24_000412, DVH24_020314, DVH24_035695, DVH24_038592 -> Polyketide cyclase/dehydrase, and Peptidyl-threonine dephosphorylation
DVH24_027912, DVH24_031076, DVH24_019075, DVH24_040048, DVH24_035040, DVH24_035159, DVH24_032621, DVH24_014039, DVH24_025954, DVH24_018393, DVH24_025953, DVH24_022745, DVH24_027493 -> Mixed, incl. Zinc finger protein ZAT1/4/9, and RF2-like transcription factor, bZIP domain
DVH24_031076, DVH24_040048, DVH24_035159, DVH24_032621, DVH24_014039, DVH24_025954, DVH24_018393, DVH24_025953 -> Mixed, incl. Zinc finger protein ZAT1/4/9, and RF2-like transcription factor, bZIP domain
DVH24_027845, DVH24_031215, DVH24_018798, DVH24_016309, DVH24_003600 -> Mixed, incl. UPF0113, PUA domain, and Nucleolar protein,Nop52
DVH24_031265, DVH24_007446, DVH24_031266, DVH24_015496, DVH24_012440, DVH24_030129, DVH24_019457, DVH24_040425, DVH24_005122, DVH24_041274, DVH24_040430, DVH24_004548, DVH24_036537, DVH24_036273, DVH24_003591, DVH24_022183, DVH24_034574, DVH24_034343, DVH24_020132, DVH24_042523, DVH24_020745, DVH24_024652, DVH24_010004, DVH24_010142, DVH24_014858, DVH24_015136, DVH24_026220, DVH24_022627 -> Peptidyl-threonine dephosphorylation, and Transmembrane protein 135
DVH24_031265, DVH24_007446, DVH24_031266, DVH24_015496, DVH24_019457, DVH24_040425, DVH24_005122, DVH24_041274, DVH24_040430, DVH24_036537, DVH24_003591, DVH24_020132, DVH24_024652, DVH24_010004, DVH24_015136, DVH24_026220, DVH24_022627 -> Peptidyl-threonine dephosphorylation, and Hydrogen peroxide
DVH24_031265, DVH24_007446, DVH24_031266, DVH24_015496, DVH24_040425, DVH24_040430, DVH24_036537, DVH24_003591, DVH24_024652, DVH24_010004, DVH24_015136, DVH24_022627 -> Mixed, incl. Peptidyl-threonine dephosphorylation, and Hydrogen peroxide
DVH24_031265, DVH24_031266, DVH24_015496, DVH24_040430, DVH24_036537, DVH24_003591 -> Mixed, incl. Protein phosphatase 2C, and Hydrogen peroxide
DVH24_019457, DVH24_005122, DVH24_041274, DVH24_020132, DVH24_026220 -> Blue (type 1) copper protein, binding site, and Regulation of pyruvate dehydrogenase (PDH) complex
DVH24_012440, DVH24_034343, DVH24_042523, DVH24_020745, DVH24_010142, DVH24_014858 -> Transmembrane protein 135, and Protein phosphatase 2C family
DVH24_030838, DVH24_015456, NAC22, DVH24_012636, DVH24_016523, DVH24_039808, DVH24_041085, DVH24_039842, DVH24_036736, DVH24_028697, DVH24_006120, DVH24_020437, DVH24_024590, DVH24_024591, DVH24_024880, DVH24_008474, DVH24_036002, DVH24_001384, DVH24_021466, DVH24_015294, DVH24_037992, DVH24_022432, DVH24_022725, DVH24_022726 -> Mixed, incl. Ethylene-responsive protein kinase Le-CTR1, and Xylem development
DVH24_030838, DVH24_015456, DVH24_012636, DVH24_016523, DVH24_039808, DVH24_036736, DVH24_028697, DVH24_006120, DVH24_020437, DVH24_024880, DVH24_021466, DVH24_015294, DVH24_022432 -> Ethylene-responsive protein kinase Le-CTR1, and Transcription factor RKD-like
DVH24_015456, DVH24_012636, DVH24_039808, DVH24_036736, DVH24_028697 -> Hsp90 protein binding, and Ethylene-responsive protein kinase Le-CTR1
NAC22, DVH24_041085, DVH24_039842, DVH24_024590, DVH24_024591, DVH24_008474, DVH24_036002, DVH24_001384, DVH24_037992, DVH24_022725, DVH24_022726 -> Xylem development, and YTH domain
NAC22, DVH24_039842, DVH24_008474, DVH24_036002, DVH24_001384, DVH24_037992 -> Mixed, incl. Xylem development, and YTH domain
DVH24_028425, DVH24_028189, DVH24_007700, DVH24_015712, DVH24_013268, DVH24_013333, DVH24_018567, DVH24_012458, DVH24_012669, DVH24_029515, DVH24_001866, DVH24_023451, DVH24_004552, DVH24_041362, DVH24_041512, DVH24_041490, DVH24_005681, DVH24_041625, DVH24_014388, DVH24_028768, DVH24_014406, DVH24_022167, DVH24_028781, DVH24_032085, DVH24_032317, DVH24_020723, DVH24_021107, DVH24_033608, DVH24_013639, DVH24_009707, DVH24_008715, DVH24_011169, DVH24_011738, DVH24_001583, DVH24_001582, DVH24_003114, DVH24_004214, DVH24_004315, DVH24_018153, DVH24_006249, DVH24_025990, DVH24_018195, DVH24_023204, DVH24_006191 -> Mixed, incl. AGC-kinase, C-terminal, and Signaling by Hippo
DVH24_028425, DVH24_015712, DVH24_013333, DVH24_018567, DVH24_012458, DVH24_012669, DVH24_029515, DVH24_001866, DVH24_041362, DVH24_041512, DVH24_005681, DVH24_014388, DVH24_014406, DVH24_022167, DVH24_032085, DVH24_020723, DVH24_013639, DVH24_009707, DVH24_011169, DVH24_003114, DVH24_004315, DVH24_018153, DVH24_006249, DVH24_025990, DVH24_018195, DVH24_006191 -> Mixed, incl. AGC-kinase, C-terminal, and Signaling by Hippo
DVH24_028425, DVH24_015712, DVH24_013333, DVH24_018567, DVH24_012458, DVH24_012669, DVH24_029515, DVH24_001866, DVH24_014388, DVH24_014406, DVH24_022167, DVH24_032085, DVH24_020723, DVH24_009707, DVH24_011169, DVH24_003114, DVH24_018153, DVH24_006249, DVH24_025990, DVH24_018195, DVH24_006191 -> AGC-kinase, C-terminal, and Signaling by Hippo
DVH24_028425, DVH24_015712, DVH24_013333, DVH24_018567, DVH24_012458, DVH24_012669, DVH24_029515, DVH24_014388, DVH24_014406, DVH24_022167, DVH24_032085, DVH24_009707, DVH24_011169, DVH24_003114, DVH24_018195, DVH24_006191 -> Signaling by Hippo, and AGC-kinase, C-terminal
DVH24_028425, DVH24_018567, DVH24_012458, DVH24_012669, DVH24_014388, DVH24_014406, DVH24_022167, DVH24_032085, DVH24_009707, DVH24_003114, DVH24_018195 -> Mixed, incl. Protein furry/Tao3/Mor2, and Protein kinase, C-terminal
DVH24_028425, DVH24_018567, DVH24_014388, DVH24_014406, DVH24_003114 -> Mo25-like, and Protein furry/Tao3/Mor2
DVH24_028189, DVH24_013268, DVH24_023451, DVH24_004552, DVH24_041490, DVH24_041625, DVH24_028768, DVH24_032317, DVH24_033608, DVH24_008715, DVH24_011738, DVH24_001583, DVH24_001582, DVH24_004214, DVH24_023204 -> Mixed, incl. Regulation of mitotic cytokinesis, and TBC/RABGAPs
DVH24_028189, DVH24_023451, DVH24_004552, DVH24_032317, DVH24_008715, DVH24_023204 -> Regulation of mitotic cytokinesis, and TBC/RABGAPs
DVH24_013268, DVH24_041490, DVH24_041625, DVH24_028768, DVH24_004214 -> Small GTPase Tem1/Spg1, and MAP kinase kinase kinase activity
DVH24_027750, DVH24_019115, DVH24_041343, DVH24_021404, DVH24_026158 -> Mixed, incl. CPL domain, and CEBPZ/Mak21-like
DVH24_028109, DVH24_037473, DVH24_037498, DVH24_007407, DVH24_007209, DVH24_019231, DVH24_023585, DVH24_040466, DVH24_040671, DVH24_034883, DVH24_005568, DVH24_021989, DVH24_034417, DVH24_037649, DVH24_032596, DVH24_031528, DVH24_035361, DVH24_020563, DVH24_032390, DVH24_021019, DVH24_024342, DVH24_013698, DVH24_016039, DVH24_025080, DVH24_024991, DVH24_009935, DVH24_001074, DVH24_037812, DVH24_018503, DVH24_022944, DVH24_022260 -> Mixed, incl. Peptidyl-threonine modification, and WD repeat-containing protein DCAF7-like
DVH24_037498, DVH24_007407, DVH24_007209, DVH24_019231, DVH24_023585, DVH24_040466, DVH24_040671, DVH24_034883, DVH24_005568, DVH24_021989, DVH24_034417, DVH24_037649, DVH24_032596, DVH24_031528, DVH24_020563, DVH24_021019, DVH24_024342, DVH24_016039, DVH24_025080, DVH24_024991, DVH24_009935, DVH24_001074, DVH24_037812, DVH24_018503, DVH24_022944, DVH24_022260 -> Mixed, incl. WD repeat-containing protein DCAF7-like, and Peptidyl-threonine modification
DVH24_037498, DVH24_019231, DVH24_034883, DVH24_032596, DVH24_031528, DVH24_024342, DVH24_025080, DVH24_024991, DVH24_009935, DVH24_037812, DVH24_018503, DVH24_022944, DVH24_022260 -> WD repeat-containing protein DCAF7-like, and Transcription factor bHLH11/121
DVH24_037498, DVH24_032596, DVH24_031528, DVH24_025080, DVH24_018503, DVH24_022260 -> WD repeat-containing protein DCAF7-like, and Transcription factor bHLH11/121
DVH24_007209, DVH24_040671, DVH24_020563, DVH24_021019, DVH24_016039, DVH24_001074 -> Peptidyl-prolyl cis-trans isomerase, PpiC-type, conserved site, and SPOC domain
DVH24_028109, DVH24_037473, DVH24_035361, DVH24_032390, DVH24_013698 -> GEX1/Brambleberry, and Sialylation
DVH24_005781, DVH24_034432, DVH24_013873, DVH24_007754, DVH24_038981 -> Mixed, incl. Mannan endo-1,4-beta-mannosidase activity
DVH24_012192, DVH24_019807, DVH24_004780, DVH24_021026, DVH24_001563 -> L-ascorbic acid metabolic process, and Tify domain
DVH24_028204, DVH24_029837, DVH24_004555, DVH24_040160, DVH24_003764, DVH24_023205 -> Mixed, incl. Positive regulation of brassinosteroid mediated signaling pathway, and Pyrophosphate hydrolysis
DVH24_007273, DVH24_040597, DVH24_040596, DVH24_040997, DVH24_005641, DVH24_021653 -> Regulation of MAPK cascade, and Ribosome maturation factor RimP
DVH24_013334, DVH24_025453, DVH24_016897, DVH24_000507, DVH24_038104 -> Mixed, incl. CPL domain, and PUA domain
DVH24_005180, DVH24_017159, DVH24_042112, DVH24_014250, DVH24_014648 -> IQ domain-containing protein IQM, and Carboxypeptidase
